Pathway: Vitamin B6 metabolism - Plectropomus leopardus (leopard coralgrouper)
KEGG pathway plep00750
Organism: Plectropomus leopardus (leopard coralgrouper) (Eukaryotes > Animals > Fishes > other Teleostei)
Projected from a reference pathway through KEGG orthologs, so not all of it need apply to this organism.
Class: Metabolism > Metabolism of cofactors and vitamins

[Reactions]
* 2-Oxo-3-hydroxy-4-phosphobutanoate <=> O-Phospho-4-hydroxy-L-threonine. O-Phospho-4-hydroxy-L-threonine + 2-Oxoglutarate <=> 2-Oxo-3-hydroxy-4-phosphobutanoate + L-Glutamate (R05085, EC 2.6.1.52). Catalysed by phosphoserine aminotransferase: psat1 (121944369).
* Pyridoxal => Pyridoxal phosphate. ATP + Pyridoxal <=> ADP + Pyridoxal phosphate (R00174, EC 2.7.1.35). Catalysed by pyridoxine kinase: 121949016.
* Pyridoxal phosphate => Pyridoxal. Pyridoxal phosphate + H2O <=> Pyridoxal + Orthophosphate (R00173, EC 3.1.3.74). Catalysed by pyridoxal phosphatase: pdxp (121944081); pyridoxal phosphate phosphatase PHOSPHO2: phospho2 (121941538).
* Pyridoxine => Pyridoxine phosphate. ATP + Pyridoxine <=> ADP + Pyridoxine phosphate (R01909, EC 2.7.1.35). Catalysed by pyridoxine kinase: 121949016.
* Pyridoxine phosphate => Pyridoxine. Pyridoxine + Orthophosphate <=> Pyridoxine phosphate + H2O (R01911, EC 3.1.3.74). Catalysed by pyridoxal phosphatase: pdxp; pyridoxal phosphate phosphatase PHOSPHO2: phospho2.
* Pyridoxamine => Pyridoxamine phosphate. ATP + Pyridoxamine <=> ADP + Pyridoxamine phosphate (R02493, EC 2.7.1.35). Catalysed by pyridoxine kinase: 121949016.
* Pyridoxamine phosphate => Pyridoxamine. Pyridoxamine + Orthophosphate <=> Pyridoxamine phosphate + H2O (R02494, EC 3.1.3.74). Catalysed by pyridoxal phosphatase: pdxp; pyridoxal phosphate phosphatase PHOSPHO2: phospho2.
